10181 (GEMsforTrophicLevels): Thiamine metabolism
Organism: Heterocephalus glaber
7 reactions and 5 genes.

- H2O + thiamin-PP -> H+ + Pi + thiamin-P in the mitochondria. HMR_8744, encoded by Ntpcr.
- ATP + thiamin -> AMP + H+ + thiamin-PP in the cytosol. HMR_4204 (EC 2.7.6.2), encoded by ENSHGLG00000013604.
- ATP + thiamin-PP -> ADP + thiamin-PPP in the cytosol. HMR_4206 (EC 2.7.6.2), encoded by ENSHGLG00000013604.
- H2O + thiamin-PPP -> H+ + Pi + thiamin-PP in the cytosol. HMR_4207 (EC 3.6.1.28), encoded by Thtpa.
- H2O + thiamin-PP -> H+ + Pi + thiamin-P in the cytosol. HMR_4208 (EC 3.6.1.15), encoded by Ntpcr.
- H2O + thiamin-P -> Pi + thiamin in the cytosol. HMR_8748, no gene assigned.
- H+ + pyruvate + thiamin-PP -> 2-(alpha-hydroxyethyl)thiamine-diphosphate + CO2 in the cytosol. HMR_8746 (EC 1.2.4.1), encoded by (Pdha1 and Pdhb) or Pdhb.